# Photosynthesis - Picosynechococcus sp. PCC 7002
KEGG pathway syp00195
Organism: Picosynechococcus sp. PCC 7002 (Prokaryotes > Bacteria > Cyanobacteriota > Picosynechococcus)
Genes are placed on KEGG's reference pathway by orthology. The organism may not use every step.
Class: Metabolism > Energy metabolism

[Reactions]
* Plastoquinol + Oxidized plastocyanin => Plastoquinone + Reduced plastocyanin. Plastoquinol + 2 Oxidized plastocyanin + 2 H+ <=> Plastoquinone + 2 Reduced plastocyanin + 4 H+ (R03817, EC 7.1.1.6). Catalysed by cytochrome b6-f complex iron-sulfur subunit: petC-II (SYNPCC7002_G0076), petC (SYNPCC7002_A1909), SYNPCC7002_A1097.
* Plastoquinone + H2O => Plastoquinol + Oxygen. 2 H2O + 2 Plastoquinone + 4 hn <=> Oxygen + 2 Plastoquinol (R09503, EC 1.10.3.9). Catalysed by photosystem II P680 reaction center D1 protein: psbA (SYNPCC7002_A1418), psbA-II (SYNPCC7002_A0157), psbA (SYNPCC7002_A2164); photosystem II P680 reaction center D2 protein: psbD (SYNPCC7002_A1560), psbD (SYNPCC7002_A2199).
* Reduced plastocyanin + Oxidized ferredoxin => Oxidized plastocyanin + Reduced ferredoxin. Reduced plastocyanin + Oxidized ferredoxin + hn <=> Oxidized plastocyanin + Reduced ferredoxin (R09542, EC 1.97.1.12). Catalysed by photosystem I P700 chlorophyll a apoprotein A1: psaA (SYNPCC7002_A1961); photosystem I P700 chlorophyll a apoprotein A2: psaB (SYNPCC7002_A1962); photosystem I iron-sulfur center: psaC (SYNPCC7002_A1589).

[Other genes on the map]
* psbB (SYNPCC7002_A1759): photosystem II protein [K02704]
* psbC (SYNPCC7002_A1559): photosystem II 44 kDa subunit reaction center protein [K02705]
* psbE (SYNPCC7002_A0230): cytochrome b559, alpha subunit (Photosystem II subunit PsbE) [K02707]
* psbF (SYNPCC7002_A0231): cytochrome b559, beta subunit (Photosystem II subunit PsbF) [K02708]
* psbH (SYNPCC7002_A0808): phosphoprotein of photosystem II [K02709]
* psbJ (SYNPCC7002_A0233): Photosystem II subunit PsbJ [K02711]
* SYNPCC7002_A2779: Photosystem II 4 kDa reaction center component superfamily [K02712]
* psbL (SYNPCC7002_A0232): Photosystem II subunit PsbL [K02713]
* psbM (SYNPCC7002_A2151): photosystem II reaction centre M protein [K02714]
* psbO (SYNPCC7002_A0269): photosystem II manganese stabilizing protein PsbO [K02716]
* SYNPCC7002_A1303: PsbP [K02717]
* psbT (SYNPCC7002_A0957): Photosystem II reaction center, PsbT protein [K02718]
* psbU (SYNPCC7002_A0322): Photosystem II 12 kDa extrinsic protein (PsbU) [K02719]
* psbV (SYNPCC7002_A0112): Cytochrome c-550 precursor (Cytochrome c550) (Low potential cytochrome c550) [K02720]
* SYNPCC7002_A1347: photosystem II PsbY protein [K02723]
* psbZ (SYNPCC7002_A0135): Photosystem II subunit PsbZ [K02724]
* psbZ (SYNPCC7002_A2533): photosystem II 11 kD protein [K08902]
* psbW (SYNPCC7002_A1258): Photosystem II reaction center W protein [K08903]
* psbW2 (SYNPCC7002_A1312): photosystem II complex subunit [K08904]
* psaD (SYNPCC7002_A0682): photosystem I subunit II [K02692]
* psaE (SYNPCC7002_A1393): photosystem I reaction center subunit IV [K02693]
* psaF (SYNPCC7002_A1008): photosystem I reaction center subunit III, PsaF [K02694]
* SYNPCC7002_A2621: Photosystem I reaction center subunit VIII [K02696]
* psaJ (SYNPCC7002_A1009): Photosystem I reaction centre, subunit IX / PsaJ [K02697]
* psaK (SYNPCC7002_A2401): photosystem I reaction center subunit X [K02698]
* psaL (SYNPCC7002_A2620): photosystem I reaction center subunit XI [K02699]
* psaM (SYNPCC7002_A1834): Photosystem I protein M [K02700]
* petA (SYNPCC7002_A1910): apocytochrome f precursor [K02634]
* petB (SYNPCC7002_A0842): cytochrome b6 [K02635]
* petD (SYNPCC7002_A0841): cytb6/f complex subunit IV [K02637]
* petG (SYNPCC7002_A0374): Cytochrome b6-f complex subunit 5 [K02640]
* petM (SYNPCC7002_A1311): cytochrome b6-f complex subunit VII [K02643]
* petF (SYNPCC7002_A0624): ferredoxin [2Fe-2S] II [K02639]
* petF (SYNPCC7002_A2192): ferredoxin (2Fe-2S) [K02639]
* petF (SYNPCC7002_A2325): ferredoxin [K02639]
* petF (SYNPCC7002_A2326): ferredoxin I (2Fe-2S) [K02639]
* petH (SYNPCC7002_A0853): ferredoxin-NADP reductase [K02641; EC 1.18.1.2]
* petJ (SYNPCC7002_A2391): cytochrome c6 [K08906]
* petJ (SYNPCC7002_A0167): Cytochrome c6 precursor (Cytochrome c553) [K08906]
* atpC (SYNPCC7002_A0750): ATP synthase F1, epsilon subunit [K02114]
* atpC-II (SYNPCC7002_G0145): ATP synthase epsilon subunit [K02114]
* atpD (SYNPCC7002_A0749): ATP synthase beta chain [K02112; EC 7.1.2.2, 7.2.2.1]
* atpD (SYNPCC7002_G0144): ATP synthase F1, beta subunit [K02112; EC 7.1.2.2, 7.2.2.1]
* atpG (SYNPCC7002_A0733): ATP synthase F1, gamma subunit [K02115]
* atpG-II (SYNPCC7002_G0152): ATP synthase F1, gamma subunit [K02115]
* atpA (SYNPCC7002_A0734): ATP synthase F1, alpha subunit [K02111; EC 7.1.2.2, 7.2.2.1]
* atpA-II (SYNPCC7002_G0151): ATP synthase F1, alpha subunit [K02111; EC 7.1.2.2, 7.2.2.1]
* atpH (SYNPCC7002_A0735): ATP synthase F1, delta subunit [K02113]
* atpF (SYNPCC7002_A0736): ATP synthase B chain (Subunit I) [K02109]
* atpG (SYNPCC7002_A0737): ATP synthase B chain (Subunit II) [K02109]
* atpF-II (SYNPCC7002_G0150): ATP synthase b subunit [K02109]
* atpE (SYNPCC7002_A0738): ATP synthase C chain (Lipid-binding protein) [K02110]
* atpH-II (SYNPCC7002_G0149): ATP synthase c subunit [K02110]
* atpB (SYNPCC7002_A0739): ATP synthase F0, A subunit [K02108]
* atpB-II (SYNPCC7002_G0148): ATP synthase F0, A subunit [K02108]

[Modules complete in this genome]
* F-type ATPase, prokaryotes and chloroplasts (M00157)
* Photosystem II (M00161)
* Photosystem I (M00163)
